MapMan bin: Protein biosynthesis > organelle machinery > mitochondrial ribosome > mitochondrial ribosome-associated proteins > ribosome biogenesis GTPase (SIN2)
Species: Salvia bowleyana
Database: MapMan bin assignment (PLAZA 5.0)
Identifier: 17.7.1.3.3
Parent bin: Protein biosynthesis > organelle machinery > mitochondrial ribosome > mitochondrial ribosome-associated proteins

Genes assigned to this bin (5):
- SalBow6G5828
- SalBow6G2571
- SalBow6G4165
- SalBow7G4556
- SalBow7G1667
